Gut microbiome atlas model msp_0471: Streptomycin biosynthesis
Organism: unclassified Clostridiales 6 (metagenomic species pangenome msp_0471)
4 reactions.
The model file names no subsystems; reactions are grouped by the subsystem or pathway that their identifiers have in BiGG, VMH, KEGG or MetaCyc, so a group may be only a fragment of its pathway.

1. ATP:D-glucose 6-phosphotransferase, EC 2.7.1.1, 2.7.1.2
   ATP + D-Glucose → ADP + D-glucose-6-phosphate  (cytosol)

2. myo-Inositol:NAD+ 2-oxidoreductase, EC 1.1.1.18
   NADH + H+ + 2-Inosose → NAD + L-Inositol  (cytosol)

3. 1D-myo-Inositol 3-phosphate phosphahydrolase, EC 3.1.3.25
   H2O + Inositol 3-phosphate → Phosphate + H+ + L-Inositol  (cytosol)

4. dTTP:alpha-D-glucose-1-phosphate thymidylyltransferase, EC 2.7.7.24, 2.7.7.33
   Glucose-1-phosphate + TTP ⇌ PPi + dTDPglucose  (cytosol)